Molybdopterin biosynthesis in Halopelagius inordinatus

Class: Cofactor biosynthesis. Proteins placed by automatic annotation (unreviewed entries).

Member: GTP 3',8-cyclase (EC 4.1.99.22). Genes: moaA (SAMN04488063_1826, A0A1I2R8Q2)
  GTP + AH2 + S-adenosyl-L-methionine = (8S)-3',8-cyclo-7,8-dihydroguanosine 5'-triphosphate + 5'-deoxyadenosine + L-methionine + A + H(+) [RHEA:49576]
Member: cyclic pyranopterin monophosphate synthase (EC 4.6.1.17). Genes: moaC (SAMN04488063_1489, A0A1I2P833)
  (8S)-3',8-cyclo-7,8-dihydroguanosine 5'-triphosphate = cyclic pyranopterin phosphate + diphosphate [RHEA:49580]
Other members. Genes: SAMN04488063_2373 (A0A1I2SPK0), SAMN04488063_2372 (A0A1I2SXH2)
